L-valine biosynthesis in Candidatus Entotheonella factor

Class: Amino-acid biosynthesis. Proteins placed by automatic annotation (unreviewed entries).

Sub-pathway: L-valine from pyruvate
Step 1 of 4: acetolactate synthase (EC 2.2.1.6). Genes: ETSY1_05145 (W4LVS8), ETSY1_05135 (W4LVU0)
  2 pyruvate + H(+) = (2S)-2-acetolactate + CO2 [RHEA:25249]
Step 3 of 4: dihydroxy-acid dehydratase (EC 4.2.1.9). Genes: ilvD (ETSY1_37975, W4L7S1)
  (2R,3R)-2,3-dihydroxy-3-methylpentanoate = (S)-3-methyl-2-oxopentanoate + H2O [RHEA:27694]
  (2R)-2,3-dihydroxy-3-methylbutanoate = 3-methyl-2-oxobutanoate + H2O [RHEA:24809]
Step 4 of 4: branched-chain-amino-acid transaminase (EC 2.6.1.42). Genes: ilvE (ETSY1_05660, W4LVG0)
  L-leucine + 2-oxoglutarate = 4-methyl-2-oxopentanoate + L-glutamate [RHEA:18321]
  L-valine + 2-oxoglutarate = 3-methyl-2-oxobutanoate + L-glutamate [RHEA:24813]
  L-isoleucine + 2-oxoglutarate = (S)-3-methyl-2-oxopentanoate + L-glutamate [RHEA:24801]
Step 4 of 4: branched-chain-amino-acid transaminase (EC 2.6.1.42). Genes: ilvE (ETSY1_17775, W4LLU8)
  L-isoleucine + 2-oxoglutarate = (S)-3-methyl-2-oxopentanoate + L-glutamate [RHEA:24801]
  L-leucine + 2-oxoglutarate = 4-methyl-2-oxopentanoate + L-glutamate [RHEA:18321]
  L-valine + 2-oxoglutarate = 3-methyl-2-oxobutanoate + L-glutamate [RHEA:24813]

Not placed at a step:
Other members. Genes: ETSY1_15110 (W4LMV5)
